Organism: Lonicera japonica
Source: MapMan bin assignment (PLAZA 5.0)

Genes assigned to this bin (1):
- Lj3A847T44

MapMan bin: Nucleotide metabolism > pyrimidines > de novo biosynthesis > dihydroorotate dehydrogenase
Identifier: 6.2.1.4
Parent bin: Nucleotide metabolism > pyrimidines > de novo biosynthesis
